Gravitropism under normal or artificial gravity environments

Organism: Brassica napus
Source: Plant Reactome R-BNA-9826798; GO: gravitropism (GO:0009630)

Inferred computationally, by protein orthology, from the curated rice pathway; names of forms and residue numbers follow that pathway's proteins.

Parent pathway: Responses to stimuli: abiotic stimuli and stresses
Contains the pathways:
- Regulation of seed germination and coleoptile growth under submergence and normal gravity environment
- Root gravitropism
- Shoot gravitropism: development, growth, and architecture of shoot in response to gravity

Genes (sub-pathways included) (459): AGPS1, BNAC01G39700D, GSBRNA2T00000056001, GSBRNA2T00000352001, GSBRNA2T00002689001, GSBRNA2T00003160001, GSBRNA2T00003368001, GSBRNA2T00004123001, GSBRNA2T00004603001, GSBRNA2T00006161001, GSBRNA2T00006790001, GSBRNA2T00006792001, GSBRNA2T00006794001, GSBRNA2T00007281001, GSBRNA2T00008189001, GSBRNA2T00008624001, GSBRNA2T00009627001, GSBRNA2T00009829001, GSBRNA2T00010426001, GSBRNA2T00010559001, GSBRNA2T00011210001, GSBRNA2T00011844001, GSBRNA2T00012454001, GSBRNA2T00012885001, GSBRNA2T00014965001, GSBRNA2T00015364001, GSBRNA2T00015811001, GSBRNA2T00016157001, GSBRNA2T00016164001, GSBRNA2T00016519001, GSBRNA2T00017146001, GSBRNA2T00017362001, GSBRNA2T00018112001, GSBRNA2T00018608001, GSBRNA2T00018765001, GSBRNA2T00019130001, GSBRNA2T00019314001, GSBRNA2T00019837001, GSBRNA2T00020677001, GSBRNA2T00023485001, GSBRNA2T00025745001, GSBRNA2T00026639001, GSBRNA2T00027252001, GSBRNA2T00027433001, GSBRNA2T00027849001, GSBRNA2T00028719001, GSBRNA2T00029422001, GSBRNA2T00030069001, GSBRNA2T00030197001, GSBRNA2T00031703001, GSBRNA2T00032165001, GSBRNA2T00032832001, GSBRNA2T00033750001, GSBRNA2T00034209001, GSBRNA2T00035584001, GSBRNA2T00036557001, GSBRNA2T00036730001, GSBRNA2T00036912001, GSBRNA2T00037348001, GSBRNA2T00037353001, GSBRNA2T00038138001, GSBRNA2T00038954001, GSBRNA2T00038970001, GSBRNA2T00039615001, GSBRNA2T00041155001, GSBRNA2T00041390001, GSBRNA2T00042494001, GSBRNA2T00042542001, GSBRNA2T00043179001, GSBRNA2T00043725001, GSBRNA2T00043989001, GSBRNA2T00044464001, GSBRNA2T00044772001, GSBRNA2T00044984001, GSBRNA2T00045217001, GSBRNA2T00046175001, GSBRNA2T00046591001, GSBRNA2T00046715001, GSBRNA2T00046865001, GSBRNA2T00047150001, GSBRNA2T00047230001, GSBRNA2T00047424001, GSBRNA2T00047816001, GSBRNA2T00048010001, GSBRNA2T00048439001, GSBRNA2T00050579001, GSBRNA2T00051173001, GSBRNA2T00051180001, GSBRNA2T00051194001, GSBRNA2T00052473001, GSBRNA2T00054238001, GSBRNA2T00054618001, GSBRNA2T00055021001, GSBRNA2T00055804001, GSBRNA2T00055870001, GSBRNA2T00056228001, GSBRNA2T00056476001, GSBRNA2T00057098001, GSBRNA2T00058386001, GSBRNA2T00058464001, GSBRNA2T00059504001, GSBRNA2T00059516001, GSBRNA2T00059945001, GSBRNA2T00060251001, GSBRNA2T00060582001, GSBRNA2T00060722001, GSBRNA2T00060740001, GSBRNA2T00061885001, GSBRNA2T00062275001, GSBRNA2T00063222001, GSBRNA2T00063225001, GSBRNA2T00063591001, GSBRNA2T00064022001, GSBRNA2T00064157001, GSBRNA2T00064294001, GSBRNA2T00064763001, GSBRNA2T00064973001, GSBRNA2T00065496001, GSBRNA2T00065523001, GSBRNA2T00065617001, GSBRNA2T00065904001, GSBRNA2T00067178001, GSBRNA2T00067661001, GSBRNA2T00067672001, GSBRNA2T00072328001, GSBRNA2T00072357001, GSBRNA2T00072565001, GSBRNA2T00072702001, GSBRNA2T00072795001, GSBRNA2T00072849001, GSBRNA2T00072850001, GSBRNA2T00073087001, GSBRNA2T00073948001, GSBRNA2T00075108001, GSBRNA2T00075847001, GSBRNA2T00076311001, GSBRNA2T00076488001, GSBRNA2T00077208001, GSBRNA2T00078998001, GSBRNA2T00081038001, GSBRNA2T00082686001, GSBRNA2T00082983001, GSBRNA2T00083089001, GSBRNA2T00083693001, GSBRNA2T00083899001, GSBRNA2T00084790001, GSBRNA2T00084799001, GSBRNA2T00085879001, GSBRNA2T00085882001, GSBRNA2T00085942001, GSBRNA2T00086514001, GSBRNA2T00088640001, GSBRNA2T00089350001, GSBRNA2T00089502001, GSBRNA2T00089593001, GSBRNA2T00089626001, GSBRNA2T00090244001, GSBRNA2T00091722001, GSBRNA2T00091804001, GSBRNA2T00092568001, GSBRNA2T00093640001, GSBRNA2T00093825001, GSBRNA2T00094778001, GSBRNA2T00095359001, GSBRNA2T00096312001, GSBRNA2T00096444001, GSBRNA2T00096456001, GSBRNA2T00096897001, GSBRNA2T00097213001, GSBRNA2T00097325001, GSBRNA2T00098309001, GSBRNA2T00098528001, GSBRNA2T00099026001, GSBRNA2T00099336001, GSBRNA2T00100304001, GSBRNA2T00101506001, GSBRNA2T00102340001, GSBRNA2T00102417001, GSBRNA2T00102536001, GSBRNA2T00102815001, GSBRNA2T00103287001, GSBRNA2T00103616001, GSBRNA2T00103645001, GSBRNA2T00103783001, GSBRNA2T00105335001, GSBRNA2T00105354001, GSBRNA2T00106006001, GSBRNA2T00106331001, GSBRNA2T00107281001, GSBRNA2T00108406001, GSBRNA2T00110656001, GSBRNA2T00111774001, GSBRNA2T00112318001, GSBRNA2T00112568001, GSBRNA2T00113662001, GSBRNA2T00114830001, GSBRNA2T00116433001, GSBRNA2T00116657001, GSBRNA2T00116672001, GSBRNA2T00116674001, GSBRNA2T00117069001, GSBRNA2T00117316001, GSBRNA2T00119392001, GSBRNA2T00119510001, GSBRNA2T00120173001, GSBRNA2T00120457001, GSBRNA2T00121042001, GSBRNA2T00121156001, GSBRNA2T00121397001, GSBRNA2T00122244001, GSBRNA2T00122280001, GSBRNA2T00122784001, GSBRNA2T00122860001, GSBRNA2T00122954001, GSBRNA2T00124722001, GSBRNA2T00125195001, GSBRNA2T00127177001, GSBRNA2T00127784001, GSBRNA2T00128798001, GSBRNA2T00129328001, GSBRNA2T00129677001, GSBRNA2T00130124001, GSBRNA2T00130624001, GSBRNA2T00131056001, GSBRNA2T00132030001, GSBRNA2T00132772001, GSBRNA2T00133514001, GSBRNA2T00135546001, GSBRNA2T00135557001, GSBRNA2T00136096001, GSBRNA2T00136660001, GSBRNA2T00136881001, GSBRNA2T00136887001, GSBRNA2T00138671001, GSBRNA2T00138763001, GSBRNA2T00142241001, GSBRNA2T00142881001, GSBRNA2T00143285001, GSBRNA2T00143797001, GSBRNA2T00143989001, GSBRNA2T00143990001, GSBRNA2T00144521001, GSBRNA2T00144676001, GSBRNA2T00145361001, GSBRNA2T00146315001, GSBRNA2T00146419001, GSBRNA2T00146596001, GSBRNA2T00147418001, GSBRNA2T00147519001, GSBRNA2T00147587001, GSBRNA2T00147782001, GSBRNA2T00148625001, GSBRNA2T00148641001, GSBRNA2T00150172001, GSBRNA2T00150383001, GSBRNA2T00150797001, GSBRNA2T00150887001, GSBRNA2T00151271001, GSBRNA2T00151275001, GSBRNA2T00151381001, GSBRNA2T00151767001, GSBRNA2T00153148001, GSBRNA2T00153189001, GSBRNA2T00153788001, GSBRNA2T00154330001, GSBRNA2T00154416001, GSBRNA2T00154829001, GSBRNA2T00155826001, GSBRNA2T00156205001, GSBRNA2T00157168001, GSBRNA2T00158438001, GSBRNA2T00158442001, LOC106345356, LOC106345704, LOC106346333, LOC106346965, LOC106348699, LOC106348979, LOC106349507, LOC106349981, LOC106351583, LOC106353091, LOC106353369, LOC106353539, LOC106353660, LOC106353767, LOC106354154, LOC106354491, LOC106354502, LOC106355664, LOC106356796, LOC106359952, LOC106360530, LOC106360862, LOC106361766, LOC106362162, LOC106362442, LOC106363787, LOC106364083, LOC106364156, LOC106364984, LOC106365947, LOC106366649, LOC106367311, LOC106367896, LOC106369808, LOC106369986, LOC106370486, LOC106370510, LOC106370582, LOC106371857, LOC106372076, LOC106372529, LOC106372541, LOC106372643, LOC106372696, LOC106374184, LOC106374504, LOC106375676, LOC106376012, LOC106376654, LOC106376933, LOC106377031, LOC106377068, LOC106377130, LOC106377254, LOC106378321, LOC106378399, LOC106379355, LOC106379777, LOC106379918, LOC106381434, LOC106382381, LOC106383131, LOC106383950, LOC106384669, LOC106385282, LOC106385448, LOC106385710, LOC106385873, LOC106386303, LOC106386846, LOC106386914, LOC106387257, LOC106387893, LOC106390015, LOC106390061, LOC106390673, LOC106390737, LOC106392145, LOC106393197, LOC106394915, LOC106395770, LOC106396002, LOC106396159, LOC106396172, LOC106396264, LOC106396428, LOC106397272, LOC106398255, LOC106398336, LOC106399526, LOC106400713, LOC106400937, LOC106401831, LOC106402261, LOC106402917, LOC106405025, LOC106405107, LOC106405730, LOC106406014, LOC106407323, LOC106407664, LOC106408858, LOC106409067, LOC106409685, LOC106410189, LOC106411572, LOC106413930, LOC106414129, LOC106414914, LOC106414998, LOC106415281, LOC106415424, LOC106416584, LOC106417122, LOC106417796, LOC106418413, LOC106419516, LOC106419533, LOC106420143, LOC106421018, LOC106422225, LOC106422529, LOC106426645, LOC106430026, LOC106430209, LOC106430626, LOC106430771, LOC106431467, LOC106432307, LOC106432750, LOC106433334, LOC106433768, LOC106435377, LOC106435636, LOC106436838, LOC106436839, LOC106438231, LOC106439955, LOC106440086, LOC106440241, LOC106440770, LOC106443644, LOC106444338, LOC106445571, LOC106445650, LOC106446099, LOC106449393, LOC106450816, LOC106451022, LOC106451571, LOC106452637, LOC106452722, LOC106453145, LOC106454555, LOC106454621, LOC106454793, LOC111198719, LOC111200262, LOC111200772, LOC111202298, LOC111207701, LOC111209820, LOC111211001, LOC111211460, LOC111211828, LOC111212088, LOC111212846, LOC111212863, LOC111213732, LOC111213867, LOC111214491, LOC111215671, LOC125577143, LOC125579210, LOC125580523, LOC125581605, LOC125581868, LOC125582979, LOC125587591, LOC125587786, LOC125587890, LOC125589093, LOC125590153, LOC125600802, LOC125608819, LOC125610300, NAC92.1
Oryza sativa Japonica Group genes: CPK13, CPK5, RBOHE, RBOHF